Glutathione biosynthesis in Pontibacter akesuensis

Class: Sulfur metabolism. Proteins placed by automatic annotation (unreviewed entries).

Sub-pathway: glutathione from L-cysteine and L-glutamate
Step 2 of 2: glutathione synthase (EC 6.3.2.3). Genes: gshB (SAMN04487941_1806, A0A1I7I021)
  gamma-L-glutamyl-L-cysteine + glycine + ATP = glutathione + ADP + phosphate + H(+) [RHEA:13557]
